Organism: Lactobacillus helveticus DPC 4571. Proteins placed by automatic annotation (unreviewed entries).

Sub-pathway: 5-amino-1-(5-phospho-D-ribosyl)imidazole from N(2)-formyl-N(1)-(5-phospho-D-ribosyl)glycinamide
Step 1 of 2: phosphoribosylformylglycinamidine synthase (EC 6.3.5.3). Genes: purS (lhv_1531, A8YW87)
  N(2)-formyl-N(1)-(5-phospho-beta-D-ribosyl)glycinamide + L-glutamine + ATP + H2O = 2-formamido-N(1)-(5-O-phospho-beta-D-ribosyl)acetamidine + L-glutamate + ADP + phosphate + H(+) [RHEA:17129]
Step 1 of 2: phosphoribosylformylglycinamidine synthase (EC 6.3.5.3); glutaminase (EC 3.5.1.2). Genes: purQ (lhv_1530, A8YW86)
  N(2)-formyl-N(1)-(5-phospho-beta-D-ribosyl)glycinamide + L-glutamine + ATP + H2O = 2-formamido-N(1)-(5-O-phospho-beta-D-ribosyl)acetamidine + L-glutamate + ADP + phosphate + H(+) [RHEA:17129]
  L-glutamine + H2O = L-glutamate + NH4(+) [RHEA:15889]

Sub-pathway: 5-amino-1-(5-phospho-D-ribosyl)imidazole-4-carboxylate from 5-amino-1-(5-phospho-D-ribosyl)imidazole (N5-CAIR route)
Step 1 of 2: 5-(carboxyamino)imidazole ribonucleotide synthase (EC 6.3.4.18). Genes: purK (lhv_1533, A8YW89)
  5-amino-1-(5-phospho-beta-D-ribosyl)imidazole + hydrogencarbonate + ATP = 5-carboxyamino-1-(5-phospho-D-ribosyl)imidazole + ADP + phosphate + 2 H(+) [RHEA:19317]
Step 2 of 2: 5-(carboxyamino)imidazole ribonucleotide mutase (EC 5.4.99.18). Genes: purE (lhv_1534, A8YW90)
  5-carboxyamino-1-(5-phospho-D-ribosyl)imidazole + H(+) = 5-amino-1-(5-phospho-D-ribosyl)imidazole-4-carboxylate [RHEA:13193]

Sub-pathway: 5-amino-1-(5-phospho-D-ribosyl)imidazole-4-carboxamide from 5-amino-1-(5-phospho-D-ribosyl)imidazole-4-carboxylate
Step 1 of 2: phosphoribosylaminoimidazolesuccinocarboxamide synthase (EC 6.3.2.6). Genes: purC (lhv_1532, A8YW88)
  5-amino-1-(5-phospho-D-ribosyl)imidazole-4-carboxylate + L-aspartate + ATP = (2S)-2-[5-amino-1-(5-phospho-beta-D-ribosyl)imidazole-4-carboxamido]succinate + ADP + phosphate + 2 H(+) [RHEA:22628]
Step 2 of 2: adenylosuccinate lyase (EC 4.3.2.2). Genes: lhv_2029 (A8YTK3)
  (2S)-2-[5-amino-1-(5-phospho-beta-D-ribosyl)imidazole-4-carboxamido]succinate = 5-amino-1-(5-phospho-beta-D-ribosyl)imidazole-4-carboxamide + fumarate [RHEA:23920]
  N(6)-(1,2-dicarboxyethyl)-AMP = fumarate + AMP [RHEA:16853]

Sub-pathway: IMP from 5-formamido-1-(5-phospho-D-ribosyl)imidazole-4-carboxamide
Step 1 of 1: IMP cyclohydrolase (EC 3.5.4.10); phosphoribosylaminoimidazolecarboxamide formyltransferase (EC 2.1.2.3); phosphoribosylglycinamide formyltransferase 1 (EC 2.1.2.2). Genes: purN (lhv_1526, A8YW82)
  IMP + H2O = 5-formamido-1-(5-phospho-D-ribosyl)imidazole-4-carboxamide [RHEA:18445]
  (6R)-10-formyltetrahydrofolate + 5-amino-1-(5-phospho-beta-D-ribosyl)imidazole-4-carboxamide = 5-formamido-1-(5-phospho-D-ribosyl)imidazole-4-carboxamide + (6S)-5,6,7,8-tetrahydrofolate [RHEA:22192]
  N(1)-(5-phospho-beta-D-ribosyl)glycinamide + (6R)-10-formyltetrahydrofolate = N(2)-formyl-N(1)-(5-phospho-beta-D-ribosyl)glycinamide + (6S)-5,6,7,8-tetrahydrofolate + H(+) [RHEA:15053]

Sub-pathway: N(1)-(5-phospho-D-ribosyl)glycinamide from 5-phospho-alpha-D-ribose 1-diphosphate
Step 1 of 2: amidophosphoribosyltransferase (EC 2.4.2.14). Genes: purF (lhv_1528, A8YW84)
  5-phospho-beta-D-ribosylamine + L-glutamate + diphosphate = 5-phospho-alpha-D-ribose 1-diphosphate + L-glutamine + H2O [RHEA:14905]
Step 2 of 2: phosphoribosylamine--glycine ligase (EC 6.3.4.13). Genes: purD (lhv_1525, A8YW40)
  5-phospho-beta-D-ribosylamine + glycine + ATP = N(1)-(5-phospho-beta-D-ribosyl)glycinamide + ADP + phosphate + H(+) [RHEA:17453]

Not placed at a step:
Other members. Genes: lhv_1625 (A8YWF4)

Pathway: IMP biosynthesis via de novo pathway (purine metabolism) in Lactobacillus helveticus DPC 4571.
